Protoheme biosynthesis in Agromyces binzhouensis

Class: Porphyrin-containing compound metabolism. Proteins placed by automatic annotation (unreviewed entries).

Member: coproporphyrin ferrochelatase (EC 4.99.1.9). Genes: cpfC (ESO86_16840, A0A4Q2J7X4)
  Fe-coproporphyrin III + 2 H(+) = coproporphyrin III + Fe(2+) [RHEA:49572]
